A KEGG organism pathway
Organism: Solanum pennellii (Eukaryotes > Plants > Eudicots > Nightshade family)
Projected from a reference pathway through KEGG orthologs, so not all of it need apply to this organism.

Reaction sequence 1:
1. Pyruvate + Thiamin diphosphate => 2-(alpha-Hydroxyethyl)thiamine diphosphate. Pyruvate + Thiamin diphosphate <=> 2-(alpha-Hydroxyethyl)thiamine diphosphate + CO2 (R00014, EC 1.2.4.1). Catalysed by pyruvate dehydrogenase E1 component subunit alpha: 107007273, 107007280, 107018164, 107020505; pyruvate dehydrogenase E1 component subunit beta: 107014376, 107018007, 107018805, 107023500, 107028544.
2. 2-(alpha-Hydroxyethyl)thiamine diphosphate + Enzyme N6-(lipoyl)lysine <=> [Dihydrolipoyllysine-residue acetyltransferase] S-acetyldihydrolipoyllysine + Thiamin diphosphate (R03270, EC 1.2.4.1). Catalysed by pyruvate dehydrogenase E1 component subunit alpha: 107007273, 107007280, 107018164, 107020505; pyruvate dehydrogenase E1 component subunit beta: 107014376, 107018007, 107018805, 107023500, 107028544.
3. [Dihydrolipoyllysine-residue acetyltransferase] S-acetyldihydrolipoyllysine => Acetyl-CoA + Enzyme N6-(dihydrolipoyl)lysine. Acetyl-CoA + Enzyme N6-(dihydrolipoyl)lysine <=> CoA + [Dihydrolipoyllysine-residue acetyltransferase] S-acetyldihydrolipoyllysine (R02569, EC 2.3.1.12). Catalysed by pyruvate dehydrogenase E2 component (dihydrolipoyllysine-residue acetyltransferase): 107004652, 107004750, 107020534, 107026245.
* Alternative to steps 1-3: Pyruvate => Acetyl-CoA. Pyruvate + CoA + NAD+ <=> Acetyl-CoA + CO2 + NADH + H+ (R00209, EC 1.2.1.104). Catalysed by pyruvate dehydrogenase E1 component subunit alpha: 107007273, 107007280, 107018164, 107020505; pyruvate dehydrogenase E1 component subunit beta: 107014376, 107018007, 107018805, 107023500, 107028544; dihydrolipoyl dehydrogenase: 107002080, 107007335, 107020311, 107020411; pyruvate dehydrogenase E2 component (dihydrolipoyllysine-residue acetyltransferase): 107004652, 107004750, 107020534, 107026245.
4. Enzyme N6-(dihydrolipoyl)lysine <=> Enzyme N6-(lipoyl)lysine. Enzyme N6-(dihydrolipoyl)lysine + NAD+ <=> Enzyme N6-(lipoyl)lysine + NADH + H+ (R07618, EC 1.8.1.4). Catalysed by dihydrolipoyl dehydrogenase: 107002080, 107007335, 107020311, 107020411.

Reaction sequence 2:
1. Octanoyl-[acp] => [Lipoyl-carrier protein E2]-N6-octanoyl-L-lysine. Octanoyl-[acp] + Lipoyl-carrier protein E2 <=> [Lipoyl-carrier protein E2]-N6-octanoyl-L-lysine + Acyl-carrier protein (R12427, EC 2.3.1.181). Catalysed by lipoyl(octanoyl) transferase: 107015531.
2. [Lipoyl-carrier protein E2]-N6-octanoyl-L-lysine => Enzyme N6-(dihydrolipoyl)lysine. [Lipoyl-carrier protein E2]-N6-octanoyl-L-lysine + [Fe-S] cluster scaffold protein carrying a [4Fe-4S]2+ cluster + 2 S-Adenosyl-L-methionine + 2 Reduced [2Fe-2S] ferredoxin + 8 H+ <=> Enzyme N6-(dihydrolipoyl)lysine + [Fe-S] cluster scaffold protein + 2 Hydrogen sulfide + 4 Fe2+ + 2 L-Methionine + 2 5'-Deoxyadenosine + 2 Oxidized [2Fe-2S] ferredoxin (R12423, EC 2.8.1.8). Catalysed by lipoyl synthase: 107007583, 107026276.
3. From the substrate of step 1: Octanoyl-[acp] => [Glycine cleavage system H]-N6-octanoyl-L-lysine. Octanoyl-[acp] + Glycine cleavage system H <=> [Glycine cleavage system H]-N6-octanoyl-L-lysine + Acyl-carrier protein (R12428, EC 2.3.1.181). Catalysed by lipoyl(octanoyl) transferase: 107015531; lipoyl(octanoyl) transferase 2: 107011130.
4. [Glycine cleavage system H]-N6-octanoyl-L-lysine => Dihydrolipoylprotein. [Glycine cleavage system H]-N6-octanoyl-L-lysine + [Fe-S] cluster scaffold protein carrying a [4Fe-4S]2+ cluster + 2 S-Adenosyl-L-methionine + 2 Reduced [2Fe-2S] ferredoxin + 8 H+ <=> Dihydrolipoylprotein + [Fe-S] cluster scaffold protein + 2 Hydrogen sulfide + 4 Fe2+ + 2 L-Methionine + 2 5'-Deoxyadenosine + 2 Oxidized [2Fe-2S] ferredoxin (R12424, EC 2.8.1.8). Catalysed by lipoyl synthase: 107007583, 107026276.

Reaction sequence 3:
1. Glycine + Lipoylprotein <=> [Protein]-S8-aminomethyldihydrolipoyllysine + CO2 (R03425, EC 1.4.4.2). Catalysed by glycine cleavage system P protein (glycine dehydrogenase): 107027939.
2. [Protein]-S8-aminomethyldihydrolipoyllysine + Tetrahydrofolate <=> Dihydrolipoylprotein + 5,10-Methylenetetrahydrofolate + Ammonia (R04125, EC 2.1.2.10). Catalysed by glycine cleavage system T protein (aminomethyltransferase): 107011011.
3. Dihydrolipoylprotein <=> Lipoylprotein. Dihydrolipoylprotein + NAD+ <=> Lipoylprotein + NADH + H+ (R03815, EC 1.8.1.4). Catalysed by dihydrolipoyl dehydrogenase: 107002080, 107007335, 107020311, 107020411.
4. From the substrate of step 2: Glycine + Tetrahydrofolate => Ammonia + 5,10-Methylenetetrahydrofolate. Glycine + Tetrahydrofolate + NAD+ <=> 5,10-Methylenetetrahydrofolate + Ammonia + CO2 + NADH + H+ (R01221, EC 1.4.1.27). Catalysed by glycine cleavage system P protein (glycine dehydrogenase): 107027939; dihydrolipoyl dehydrogenase: 107002080, 107007335, 107020311, 107020411; glycine cleavage system T protein (aminomethyltransferase): 107011011; glycine cleavage system H protein: 107009145, 107023420, 107028767.

Further reactions:
* Links Enzyme N6-(dihydrolipoyl)lysine + 2-Methylpropanoyl-CoA and [Dihydrolipoyllysine-residue (2-methylpropanoyl)transferase] S-(2-methylpropanoyl)dihydrolipoyllysine. 2-Methylpropanoyl-CoA + Enzyme N6-(dihydrolipoyl)lysine <=> CoA + [Dihydrolipoyllysine-residue (2-methylpropanoyl)transferase] S-(2-methylpropanoyl)dihydrolipoyllysine (R02662, EC 2.3.1.168). Catalysed by 2-oxoisovalerate dehydrogenase E2 component (dihydrolipoyl transacylase): 107008310.
* Links Enzyme N6-(dihydrolipoyl)lysine + (S)-2-Methylbutanoyl-CoA and [Dihydrolipoyllysine-residue (2-methylpropanoyl)transferase] S-(2-methylbutanoyl)dihydrolipoyllysine. (S)-2-Methylbutanoyl-CoA + Enzyme N6-(dihydrolipoyl)lysine <=> CoA + [Dihydrolipoyllysine-residue (2-methylpropanoyl)transferase] S-(2-methylbutanoyl)dihydrolipoyllysine (R03174, EC 2.3.1.168). Catalysed by 2-oxoisovalerate dehydrogenase E2 component (dihydrolipoyl transacylase): 107008310.
* Links Enzyme N6-(dihydrolipoyl)lysine + 3-Methylbutanoyl-CoA and [Dihydrolipoyllysine-residue (2-methylpropanoyl)transferase] S-(3-methylbutanoyl)dihydrolipoyllysine. 3-Methylbutanoyl-CoA + Enzyme N6-(dihydrolipoyl)lysine <=> CoA + [Dihydrolipoyllysine-residue (2-methylpropanoyl)transferase] S-(3-methylbutanoyl)dihydrolipoyllysine (R04097, EC 2.3.1.168). Catalysed by 2-oxoisovalerate dehydrogenase E2 component (dihydrolipoyl transacylase): 107008310.
* 2-Oxoglutarate + Thiamin diphosphate => 3-Carboxy-1-hydroxypropyl-ThPP. 2-Oxoglutarate + Thiamin diphosphate <=> 3-Carboxy-1-hydroxypropyl-ThPP + CO2 (R00621, EC 1.2.4.2). Catalysed by 2-oxoglutarate dehydrogenase E1 component: 107017794, 107020287.
* 3-Carboxy-1-hydroxypropyl-ThPP + Enzyme N6-(lipoyl)lysine <=> [Dihydrolipoyllysine-residue succinyltransferase] S-succinyldihydrolipoyllysine + Thiamin diphosphate (R03316, EC 1.2.4.2). Catalysed by 2-oxoglutarate dehydrogenase E1 component: 107017794, 107020287.
* Links Thiamin diphosphate + 3-Methyl-2-oxobutanoic acid and 2-Methyl-1-hydroxypropyl-ThPP. 3-Methyl-2-oxobutanoic acid + Thiamin diphosphate <=> 2-Methyl-1-hydroxypropyl-ThPP + CO2 (R07599, EC 1.2.4.4). Catalysed by 2-oxoisovalerate dehydrogenase E1 component subunit alpha: 107018340, 107020571, 107021536, 107022766; 2-oxoisovalerate dehydrogenase E1 component subunit beta: 107008312.
* Links 2-Methyl-1-hydroxypropyl-ThPP + Enzyme N6-(lipoyl)lysine and Thiamin diphosphate + [Dihydrolipoyllysine-residue (2-methylpropanoyl)transferase] S-(2-methylpropanoyl)dihydrolipoyllysine. 2-Methyl-1-hydroxypropyl-ThPP + Enzyme N6-(lipoyl)lysine <=> [Dihydrolipoyllysine-residue (2-methylpropanoyl)transferase] S-(2-methylpropanoyl)dihydrolipoyllysine + Thiamin diphosphate (R07600, EC 1.2.4.4). Catalysed by 2-oxoisovalerate dehydrogenase E1 component subunit alpha: 107018340, 107020571, 107021536, 107022766; 2-oxoisovalerate dehydrogenase E1 component subunit beta: 107008312.
* Links Thiamin diphosphate + 4-Methyl-2-oxopentanoate and 3-Methyl-1-hydroxybutyl-ThPP. 4-Methyl-2-oxopentanoate + Thiamin diphosphate <=> 3-Methyl-1-hydroxybutyl-ThPP + CO2 (R07601, EC 1.2.4.4). Catalysed by 2-oxoisovalerate dehydrogenase E1 component subunit alpha: 107018340, 107020571, 107021536, 107022766; 2-oxoisovalerate dehydrogenase E1 component subunit beta: 107008312.
* Links 3-Methyl-1-hydroxybutyl-ThPP + Enzyme N6-(lipoyl)lysine and Thiamin diphosphate + [Dihydrolipoyllysine-residue (2-methylpropanoyl)transferase] S-(3-methylbutanoyl)dihydrolipoyllysine. 3-Methyl-1-hydroxybutyl-ThPP + Enzyme N6-(lipoyl)lysine <=> [Dihydrolipoyllysine-residue (2-methylpropanoyl)transferase] S-(3-methylbutanoyl)dihydrolipoyllysine + Thiamin diphosphate (R07602, EC 1.2.4.4). Catalysed by 2-oxoisovalerate dehydrogenase E1 component subunit alpha: 107018340, 107020571, 107021536, 107022766; 2-oxoisovalerate dehydrogenase E1 component subunit beta: 107008312.
* Links Thiamin diphosphate + (S)-3-Methyl-2-oxopentanoic acid and 2-Methyl-1-hydroxybutyl-ThPP. (S)-3-Methyl-2-oxopentanoic acid + Thiamin diphosphate <=> 2-Methyl-1-hydroxybutyl-ThPP + CO2 (R07603, EC 1.2.4.4). Catalysed by 2-oxoisovalerate dehydrogenase E1 component subunit alpha: 107018340, 107020571, 107021536, 107022766; 2-oxoisovalerate dehydrogenase E1 component subunit beta: 107008312.
* Links 2-Methyl-1-hydroxybutyl-ThPP + Enzyme N6-(lipoyl)lysine and Thiamin diphosphate + [Dihydrolipoyllysine-residue (2-methylpropanoyl)transferase] S-(2-methylbutanoyl)dihydrolipoyllysine. 2-Methyl-1-hydroxybutyl-ThPP + Enzyme N6-(lipoyl)lysine <=> [Dihydrolipoyllysine-residue (2-methylpropanoyl)transferase] S-(2-methylbutanoyl)dihydrolipoyllysine + Thiamin diphosphate (R07604, EC 1.2.4.4). Catalysed by 2-oxoisovalerate dehydrogenase E1 component subunit alpha: 107018340, 107020571, 107021536, 107022766; 2-oxoisovalerate dehydrogenase E1 component subunit beta: 107008312.
* [Dihydrolipoyllysine-residue succinyltransferase] S-glutaryldihydrolipoyllysine => Enzyme N6-(dihydrolipoyl)lysine + Glutaryl-CoA. Glutaryl-CoA + Enzyme N6-(dihydrolipoyl)lysine <=> CoA + [Dihydrolipoyllysine-residue succinyltransferase] S-glutaryldihydrolipoyllysine (R02571, EC 2.3.1.61). Catalysed by 2-oxoglutarate dehydrogenase E2 component (dihydrolipoamide succinyltransferase): 107007148, 107026421.
* [Dihydrolipoyllysine-residue succinyltransferase] S-succinyldihydrolipoyllysine => Succinyl-CoA + Enzyme N6-(dihydrolipoyl)lysine. Succinyl-CoA + Enzyme N6-(dihydrolipoyl)lysine <=> CoA + [Dihydrolipoyllysine-residue succinyltransferase] S-succinyldihydrolipoyllysine (R02570, EC 2.3.1.61). Catalysed by 2-oxoglutarate dehydrogenase E2 component (dihydrolipoamide succinyltransferase): 107007148, 107026421.

Compounds on the reference map, across all species:
CO2; Ammonia; Pyruvate; Acetyl-CoA; 2-Oxoglutarate; Glycine; Thiamin diphosphate; Succinyl-CoA; Tetrahydrofolate; 3-Methyl-2-oxobutanoic acid; 5,10-Methylenetetrahydrofolate; 4-Methyl-2-oxopentanoate; 2-Oxoadipate; Glutaryl-CoA; 2-Methylpropanoyl-CoA; (S)-3-Methyl-2-oxopentanoic acid; [Protein]-S8-aminomethyldihydrolipoyllysine; Octanoyl-CoA; Lipoylprotein; Dihydrolipoate; 3-Methylbutanoyl-CoA; Dihydrolipoylprotein; 2-(alpha-Hydroxyethyl)thiamine diphosphate; 3-Carboxy-1-hydroxypropyl-ThPP; Octanoyl-[acp]; [Dihydrolipoyllysine-residue succinyltransferase] S-glutaryldihydrolipoyllysine; Octanoic acid; Enzyme N6-(lipoyl)lysine; Enzyme N6-(dihydrolipoyl)lysine; 3-Methyl-1-hydroxybutyl-ThPP; [Dihydrolipoyllysine-residue (2-methylpropanoyl)transferase] S-(3-methylbutanoyl)dihydrolipoyllysine; 2-Methyl-1-hydroxypropyl-ThPP; [Dihydrolipoyllysine-residue (2-methylpropanoyl)transferase] S-(2-methylpropanoyl)dihydrolipoyllysine; 2-Methyl-1-hydroxybutyl-ThPP; [Dihydrolipoyllysine-residue (2-methylpropanoyl)transferase] S-(2-methylbutanoyl)dihydrolipoyllysine; (S)-2-Methylbutanoyl-CoA; Lipoyl-AMP; (R)-Lipoate; [Dihydrolipoyllysine-residue succinyltransferase] S-succinyldihydrolipoyllysine; [Dihydrolipoyllysine-residue acetyltransferase] S-acetyldihydrolipoyllysine; [Glycine cleavage system H]-N6-octanoyl-L-lysine; [Lipoyl-carrier protein E2]-N6-octanoyl-L-lysine; Dihydrolipoyl-AMP; 4-Carboxy-1-hydroxybutyryl-ThPP

Name of this pathway: Lipoic acid metabolism - Solanum pennellii
KEGG pathway spen00785
Class: Metabolism > Metabolism of cofactors and vitamins

Modules complete in this genome:
* Glycine cleavage system (M00621)
* Pyruvate oxidation, pyruvate => acetyl-CoA (M00307)
* Lipoic acid biosynthesis, plants and bacteria, octanoyl-ACP => dihydrolipoyl-E2/H (M00881)
* Lipoic acid biosynthesis, eukaryotes, octanoyl-ACP => dihydrolipoyl-H (M00882)

Related pathways:
* Citrate cycle (TCA cycle); Fatty acid biosynthesis; Glycine, serine and threonine metabolism; Valine, leucine and isoleucine degradation; Lysine degradation; Pyruvate metabolism
